# Glycine, serine and threonine metabolism - Planococcus koreensis
KEGG pathway pkw00260
Organism: Planococcus koreensis (Prokaryotes > Bacteria > Bacilli > Planococcus)
Projected from a reference pathway through KEGG orthologs, so not all of it need apply to this organism.
Only part of this genome's gene assignments is listed here.
Class: Metabolism > Amino acid metabolism

Reactions
  Dihydrolipoylprotein => Lipoylprotein. Dihydrolipoylprotein + NAD+ <=> Lipoylprotein + NADH + H+ (R03815, EC 1.8.1.4). Catalysed by dihydrolipoyl dehydrogenase: lpdA (ACM1PH_04615).
